adenosine ribonucleotides de novo biosynthesis

Organism: Daucus carota subsp. Sativus
Source: CarrotCyc enzyme list, placed on PMN pathways by enzyme name (computationally predicted pathway/genome database)

Reactions in order:
1. L-aspartate + IMP + GTP => adenylosuccinate + phosphate + GDP + 2 H+ (EC 6.3.4.4; ADENYLOSUCCINATE-SYNTHASE-RXN)
   enzyme: adenylosuccinate synthetase, encoded by DCAR_013584, DCAR_016998
2. adenylosuccinate => AMP + fumarate (EC 4.3.2.2; AMPSYN-RXN)
   enzyme: adenylosuccinate lyase, encoded by DCAR_011784
3. ATP + AMP <=> 2 ADP (EC 2.7.4.3; ADENYL-KIN-RXN)
   enzyme: adenylate kinase, encoded by DCAR_006045, DCAR_007479, DCAR_006480, DCAR_014387, DCAR_015087, DCAR_021502, DCAR_026217, DCAR_019349, DCAR_018904, DCAR_031185

Genes (13): DCAR_013584, DCAR_016998, DCAR_011784, DCAR_006045, DCAR_007479, DCAR_006480, DCAR_014387, DCAR_015087, DCAR_021502, DCAR_026217, DCAR_019349, DCAR_018904, DCAR_031185

Identifier: PWY-7219
Pathway class: Purine Riboucleotide De Novo Biosynthesis
Part of: superpathway of purine nucleotides de novo biosynthesis I; superpathway of adenosine nucleotides de novo biosynthesis I
Linked pathways: IMP -> Inosine-5'-phosphate Biosynthesis; L-aspartate -> L-aspartate biosynthesis; ADP -> ATP biosynthesis -> adenosine deoxyribonucleotides de novo biosynthesis I
Evidence in the reference record: experimental

Summary (from the reference record of this pathway):
The first purine nucleotide that is synthesized de novo is IMP (IMP). IMP is converted to adenylo-succinate by the enzyme adenylosuccinate synthetase, and the later is converted to the first adenosine nucleotide, AMP (AMP), by the action of adenylosuccinate lyase. AMP is phosphorylated to ADP and subsequently to ATP. The first reaction is catalyzed by adenylate kinase. Reactions that convert ADP to ATP are numerous and found in multiple pathways, including fueling pathways such as anaerobic respiration, TCA-cycle based aerobic respiration, fermentation, and glycolysis. However, a major source for this conversion is the ATP synthase complex, which is membrane bound and utilizes the proton gradient across membranes to phosphorylate ADP. This is the reaction depicted in this pathway. ADP can also be converted to the deoxy form. In bacterial systems genetic studies indicate that the majority of de novo purine biosynthetic genes are unlinked but may act as a single unit of regulation controlled by the `purR' repressor protein [PMID 2404765].
